L-cysteine biosynthesis in Pseudofrankia asymbiotica

Class: Amino-acid biosynthesis. Proteins placed by automatic annotation (unreviewed entries).

Sub-pathway: L-cysteine from L-homocysteine and L-serine
Step 1 of 2: cystathionine beta-synthase (EC 4.2.1.22). Genes: BL253_25445 (A0A1V2I7D1)
  L-homocysteine + L-serine = L,L-cystathionine + H2O [RHEA:10112]
